Tetrahydrofolate interconversion in Staphylococcus piscifermentans

Class: One-carbon metabolism. Proteins placed by automatic annotation (unreviewed entries).

Member: glycine hydroxymethyltransferase (EC 2.1.2.1). Genes: glyA (SPI02_15350, A0A239TSY0)
  (6R)-5,10-methylene-5,6,7,8-tetrahydrofolate + glycine + H2O = (6S)-5,6,7,8-tetrahydrofolate + L-serine [RHEA:15481]
Member: formate--tetrahydrofolate ligase (EC 6.3.4.3). Genes: fhs (SPI02_09210, A0A512QLL2)
  (6S)-5,6,7,8-tetrahydrofolate + formate + ATP = (6R)-10-formyltetrahydrofolate + ADP + phosphate [RHEA:20221]
Member: methylenetetrahydrofolate dehydrogenase (NADP(+)) (EC 1.5.1.5); methenyltetrahydrofolate cyclohydrolase (EC 3.5.4.9). Genes: folD (SPI02_16260, A0A239UBP4)
  (6R)-5,10-methylene-5,6,7,8-tetrahydrofolate + NADP(+) = (6R)-5,10-methenyltetrahydrofolate + NADPH [RHEA:22812]
  (6R)-5,10-methenyltetrahydrofolate + H2O = (6R)-10-formyltetrahydrofolate + H(+) [RHEA:23700]
Other members. Genes: SPI02_19120 (A0A239UJ28)
